Pyridoxal phosphate biosynthesis in Methanomassiliicoccaceae archaeon DOK

Genome GCA_009911715.1 (Thermoplasmatota); 3 of 8 orthologous groups present.

- pdxK, Pyridoxal/pyridoxine/pyridoxamine kinase (COG2240; EC 2.7.1.35): JS82_04455 (QHK17390.1, 448 aa)
- SNZ1, Pyridoxal 5'-phosphate synthase subunit PdxS (COG0214; EC 4.3.3.6): JS82_03925 (QHK17295.1, 298 aa)
- SNZ2, Pyridoxal 5'-phosphate synthase subunit PdxT (glutamine amidotransferase) (COG0311; EC 4.3.3.6): JS82_03930 (QHK17296.1, 187 aa)
Not found in this genome: PdxB (COG1052), dxs (COG1154), pdxA (COG1995), pdxJ (COG0854), pdxH (COG0259)
